Monobactam biosynthesis - Aerococcus sp. Group 1
KEGG pathway aur00261
Organism: Aerococcus sp. Group 1 (Prokaryotes > Bacteria > Bacilli > Aerococcus)
The steps and any description are KEGG's general ones. This genome's genes are matched to them by orthology.
Only part of this genome's gene assignments is listed here.
Class: Metabolism > Biosynthesis of other secondary metabolites

[Reactions]
- L-Aspartate => 4-Phospho-L-aspartate. ATP + L-Aspartate <=> ADP + 4-Phospho-L-aspartate (R00480, EC 2.7.2.4). Catalysed by aspartate kinase: HMPREF9243_1224.
- Pyruvate + L-Aspartate 4-semialdehyde => (2S,4S)-4-Hydroxy-2,3,4,5-tetrahydrodipicolinate. L-Aspartate 4-semialdehyde + Pyruvate <=> (2S,4S)-4-Hydroxy-2,3,4,5-tetrahydrodipicolinate + H2O (R10147, EC 4.3.3.7). Catalysed by 4-hydroxy-tetrahydrodipicolinate synthase: HMPREF9243_1634.
- (2S,4S)-4-Hydroxy-2,3,4,5-tetrahydrodipicolinate => 2,3,4,5-Tetrahydrodipicolinate. 2,3,4,5-Tetrahydrodipicolinate + NAD+ + H2O <=> (2S,4S)-4-Hydroxy-2,3,4,5-tetrahydrodipicolinate + NADH + H+ (R04198, EC 1.17.1.8). Catalysed by 4-hydroxy-tetrahydrodipicolinate reductase: dapB (HMPREF9243_1350).
- (2S,4S)-4-Hydroxy-2,3,4,5-tetrahydrodipicolinate => 2,3,4,5-Tetrahydrodipicolinate. 2,3,4,5-Tetrahydrodipicolinate + NADP+ + H2O <=> (2S,4S)-4-Hydroxy-2,3,4,5-tetrahydrodipicolinate + NADPH + H+ (R04199, EC 1.17.1.8). Catalysed by 4-hydroxy-tetrahydrodipicolinate reductase: dapB.

[Other genes on the map]
- asd (HMPREF9243_1572): aspartate-semialdehyde dehydrogenase [K00133; EC 1.2.1.11]
